# Cell cycle - Caulobacter - Cognatishimia activa
KEGG pathway cact04112
Organism: Cognatishimia activa (Prokaryotes > Bacteria > Alphaproteobacteria > Cognatishimia)
Projected from a reference pathway through KEGG orthologs, so not all of it need apply to this organism.
Only part of this genome's gene assignments is listed here.
Class: Cellular Processes > Cell growth and death

Cell cycle progression of Caulobacter crescentus is implemented by an elaborate transcriptional regulatory network. During the life cycle, Caulobacter divides asymmetrically producing two distinct cell types with specialized development programs. The sessile stalked cell immediately initiates a new round of division cycle, whereas the motile swarmer cell remains in the G1 phase for a defined interval before differentiating into the stalked cell and entering into the S phase. The division process is centered around three master regulator proteins, DnaA, GcrA, and CtrA. DnaA and GcrA together drive the synthesis of proteins needed to complete DNA replication. CtrA controls the transcription of a diverse group of genes, which are required for essential morphological, metabolic, and cell cycle events.

## Interactions and regulation (reference wiring, genes placed by orthology)
- HZ995_14675 [cckA] activates HZ995_14325 [chpT] by phosphorylation.

## Genes
- lon (HZ995_13680): ATP-dependent Lon protease [K01338; EC 3.4.21.53]
- dnaA (HZ995_07630): chromosomal replication initiator protein [K02313]
- HZ995_02760: hypothetical protein [K02651]
- HZ995_02765: hypothetical protein [K02651]
- ftsZ (HZ995_15815): cell division protein FtsZ [K03531]
- clpX (HZ995_12595): ATP-dependent Clp protease ATP-binding subunit ClpX [K03544]
- ftsA (HZ995_15820): cell division protein FtsA [K03590]
- rseP (HZ995_15275): regulator of sigma E protease [K11749; EC 3.4.24.-]
- HZ995_14675: response regulator [K13587; EC 2.7.13.3]
- HZ995_14325: histidine phosphotransferase [K13588]
